Pathway: Bacterial chemotaxis - Shouchella clausii
KEGG pathway bcl02030
Organism: Shouchella clausii (Prokaryotes > Bacteria > Bacilli > Shouchella)
Genes are placed on KEGG's reference pathway by orthology. The organism may not use every step.
Class: Cellular Processes > Cell motility

Interactions and regulation (reference wiring, genes placed by orthology)
* Key: -> activation, -| inhibition, => induced expression, =| repressed expression, --- binding, -+- dissociation, ..> indirect effect, -/- lost interaction, ... state change.
* cheA -> cheY; cheB; cheV (phosphorylation)
* cheB -> mcpB/ABC3866 [mcp]/ABC3965 [mcp] (demethylation, inhibition)
* mcpB/ABC3866 [mcp]/ABC3965 [mcp] -> the complex of cheW + cheA
* cheY ..> the complex of fliY + fliM + fliG
* cheY -+- cheC
* cheC --- cheD
* cheD -> mcpB/ABC3866 [mcp]/ABC3965 [mcp]
* the complex of fliY + fliM + fliG ..> the complex of motA + motB
* cheR -> mcpB/ABC3866 [mcp]/ABC3965 [mcp] (methylation, inhibition)
* fliY -| cheY (dephosphorylation)
* D-Ribose -> rbsB

Genes
* ABC3866: methyl-accepting chemotaxis protein [K03406]
* ABC3965: methyl-accepting chemotaxis protein [K03406]
* mcpB (ABC4049): methyl-accepting chemotaxis protein [K03406]
* rbsB (ABC3544): ribose ABC transporter substrate-binding protein [K10439]
* cheA (ABC2582): chemotaxis protein histidine kinase CheA [K03407; EC 2.7.13.3]
* cheW (ABC2581): chemotaxis signal transduction protein CheW [K03408]
* cheY (ABC2256): two-component response regulator of modulation of flagellar [K03413]
* cheC (ABC2246): inhibition of CheR-mediated methylation of MCPs [K03410]
* cheB (ABC2247): chemotaxis response regulator protein-glutamate methylesterase CheB [K03412; EC 3.1.1.61, 3.5.1.44]
* cheV (ABC2142): chemotaxis protein CheV [K03415]
* cheD (ABC2245): chemotaxis protein CheD [K03411; EC 3.5.1.44]
* cheR (ABC1891): chemotaxis protein methyltransferase CheR [K00575; EC 2.1.1.80]
* fliG (ABC2268): flagellar motor switch protein FliG [K02410]
* fliM (ABC2258): flagellar motor switch protein FliM [K02416]
* fliY (ABC2257): flagellar motor switch protein FliN/FliY [K02417]
* motA (ABC1983): motility protein A [K02556]
* motB (ABC1984): motility protein B [K02557]
